Quorum sensing - Gloeothece verrucosa
KEGG pathway cyj02024
Organism: Gloeothece verrucosa (Prokaryotes > Bacteria > Cyanobacteriota > Gloeothece)
Derived from the reference map by orthology, which does not show that the pathway is active here.
Class: Cellular Processes > Cellular community - prokaryotes

[Genes]
  Cyan7822_4187: conserved hypothetical protein [K03666]
  Cyan7822_2987: anthranilate synthase component I [K01657; EC 4.1.3.27]
  Cyan7822_5560: glutamine amidotransferase of anthranilate synthase [K01658; EC 4.1.3.27]
  Cyan7822_0698: phospho-2-dehydro-3-deoxyheptonate aldolase [K01626; EC 2.5.1.54]
  Cyan7822_1022: phenazine biosynthesis protein PhzF family [K06998; EC 5.3.3.17]
  Cyan7822_3364: extracellular solute-binding protein family 1 [K02055]
  Cyan7822_0644: Extracellular ligand-binding receptor [K01999]
  Cyan7822_0643: inner-membrane translocator [K01997]
  Cyan7822_0642: inner-membrane translocator [K01998]
  Cyan7822_0641: ABC transporter related protein [K01995]
  Cyan7822_0640: ABC transporter related protein [K01996]
  Cyan7822_5891: YD repeat protein [K20276]
  Cyan7822_6035: YD repeat protein [K20276]
  Cyan7822_6036: APHP domain protein [K20276]
  Cyan7822_6250: YD repeat protein [K20276]
  Cyan7822_6796: Na-Ca exchanger/integrin-beta4 [K20276]
  Cyan7822_4842: AMP-dependent synthetase and ligase [K01897; EC 6.2.1.3]
  Cyan7822_3655: transcriptional regulator, Crp/Fnr family [K10914]
  Cyan7822_1193: transcriptional regulator, Crp/Fnr family [K10914]
  Cyan7822_0348: putative transcriptional regulator, Crp/Fnr family [K10914]
  Cyan7822_1626: putative transcriptional regulator, Crp/Fnr family [K10914]
  Cyan7822_0916: glycoside hydrolase family 5 [K01218; EC 3.2.1.78]
  Cyan7822_3943: riboflavin biosynthesis protein RibD [K11752; EC 3.5.4.26, 1.1.1.193]
  Cyan7822_0315: extracellular solute-binding protein family 5 [K02035]
  Cyan7822_2671: extracellular solute-binding protein family 5 [K02035]
  Cyan7822_4270: binding-protein-dependent transport systems inner membrane component [K02033]
  Cyan7822_3799: binding-protein-dependent transport systems inner membrane component [K02033]
  Cyan7822_3495: binding-protein-dependent transport systems inner membrane component [K02034]
  Cyan7822_3785: binding-protein-dependent transport systems inner membrane component [K02034]
  Cyan7822_3602: ABC transporter related protein [K02031]
  Cyan7822_2796: membrane protein insertase, YidC/Oxa1 family [K03217]
  Cyan7822_3498: DNA/RNA non-specific endonuclease [K01318; EC 3.4.21.19]
  Cyan7822_4344: peptidase S8 and S53 subtilisin kexin sedolisin [K14645; EC 3.4.21.-]
  Cyan7822_2723: preprotein translocase, SecE subunit [K03073]
  Cyan7822_3392: preprotein translocase, SecG subunit [K03075]
  Cyan7822_5046: preprotein translocase, SecY subunit [K03076]
  Cyan7822_2151: preprotein translocase, SecA subunit [K03070; EC 7.4.2.8]
  Cyan7822_0167: signal recognition particle-docking protein FtsY [K03110]
  Cyan7822_1163: signal recognition particle protein [K03106; EC 3.6.5.4]
  Cyan7822_2375: response regulator receiver protein [K02490]
